MapMan bin: Coenzyme metabolism > chlorophyll metabolism > chlorophyll homeostasis
Species: Beta vulgaris subsp. vulgaris
Database: MapMan bin assignment (MapMan store resource 534)
Identifier: 7.13.3
Parent bin: Coenzyme metabolism > chlorophyll metabolism
Child terms with annotated genes: Coenzyme metabolism > chlorophyll metabolism > chlorophyll homeostasis > regulatory protein (BCM) (3)

Coenzyme metabolism > chlorophyll metabolism > chlorophyll homeostasis > regulatory protein (BCM) (3):
bv3_062080_gnky, bv5_106050_aukz, bv_010710_yyhe
